Methionine biosynthesis in Arsenicicoccus oral taxon 190 F0371

Genome GCF_001189535.1 (Actinomycetota); 9 of 10 orthologous groups present.

- ThrA, Homoserine dehydrogenase (COG0460; EC 1.1.1.3): ADJ73_RS15790 (WP_050349063.1, 444 aa)
- MetA, Homoserine O-succinyltransferase (COG1897; EC 2.3.1.46): ADJ73_RS10405 (WP_050348209.1, 316 aa)
- MetC, Cystathionine gamma-synthase (COG0626; EC 2.5.1.48): ADJ73_RS06345 (WP_050347568.1, 389 aa), ADJ73_RS07165 (WP_050347704.1, 412 aa), ADJ73_RS15060 (WP_050349508.1, 354 aa)
- MET2, Homoserine O-acetyltransferase (COG2021; EC 2.3.1.31): ADJ73_RS05810 (WP_050347477.1, 359 aa)
- MET17, O-acetylhomoserine sulfhydrylase (COG2873; EC 2.5.1.49): ADJ73_RS11725 (WP_050348410.1, 439 aa)
- MetE, Methionine synthase II (cobalamin-independent) (COG0620; EC 2.1.1.14): ADJ73_RS15420 (WP_050349515.1, 328 aa)
- MetH1, Methionine synthase I (cobalamin-dependent), methyltransferase domain (COG0646; EC 2.1.1.13): ADJ73_RS12665 (WP_050348560.1, 1188 aa)
- MetH2, Methionine synthase I, cobalamin-binding domain (COG1410; EC 2.1.1.13): ADJ73_RS12665 (WP_050348560.1, 1188 aa)
- MetK, S-adenosylmethionine synthetase (COG0192; EC 2.5.1.6): ADJ73_RS11230 (WP_050348334.1, 399 aa)
Not found in this genome: MetK2 (COG1812)
